Pathway: Riboflavin metabolism - Vibrio cholerae O1 O395
KEGG pathway vco00740
Organism: Vibrio cholerae O1 O395 (Prokaryotes > Bacteria > other Gammaproteobacteria > Vibrio)
The steps and any description are KEGG's general ones. This genome's genes are matched to them by orthology.
Class: Metabolism > Metabolism of cofactors and vitamins

Riboflavin biosynthesis, plants and bacteria, GTP => riboflavin/FMN/FAD (module M00125, complete in this genome):
1. GTP => 2,5-Diamino-6-(5-phospho-D-ribosylamino)pyrimidin-4(3H)-one. GTP + 4 H2O <=> Formate + 2,5-Diamino-6-(5-phospho-D-ribosylamino)pyrimidin-4(3H)-one + 2 Orthophosphate (R00425, EC 3.5.4.25). Catalysed by GTP cyclohydrolase II: ribA (VC0395_A0882); 3,4-dihydroxy 2-butanone 4-phosphate synthase / GTP cyclohydrolase II: ribB_A (VC0395_A1859).
2. 2,5-Diamino-6-(5-phospho-D-ribosylamino)pyrimidin-4(3H)-one => 5-Amino-6-(5'-phosphoribosylamino)uracil. 2,5-Diamino-6-(5-phospho-D-ribosylamino)pyrimidin-4(3H)-one + H2O <=> 5-Amino-6-(5'-phosphoribosylamino)uracil + Ammonia (R03459, EC 3.5.4.26). Catalysed by diaminohydroxyphosphoribosylaminopyrimidine deaminase / 5-amino-6-(5-phosphoribosylamino)uracil reductase: ribD (VC0395_A1861).
3. 5-Amino-6-(5'-phosphoribosylamino)uracil => 5-Amino-6-(5'-phospho-D-ribitylamino)uracil. 5-Amino-6-(5'-phospho-D-ribitylamino)uracil + NADP+ <=> 5-Amino-6-(5'-phosphoribosylamino)uracil + NADPH + H+ (R03458, EC 1.1.1.193). Catalysed by diaminohydroxyphosphoribosylaminopyrimidine deaminase / 5-amino-6-(5-phosphoribosylamino)uracil reductase: ribD.
4. 5-Amino-6-(5'-phospho-D-ribitylamino)uracil => 5-Amino-6-(1-D-ribitylamino)uracil. 5-Amino-6-(5'-phospho-D-ribitylamino)uracil + H2O <=> 5-Amino-6-(1-D-ribitylamino)uracil + Orthophosphate (R07280, EC 3.1.3.104). Catalysed by FMN hydrolase / 5-amino-6-(5-phospho-D-ribitylamino)uracil phosphatase: VC0395_A2390.
5. New starting compound: D-Ribulose 5-phosphate => L-3,4-Dihydroxybutan-2-one 4-phosphate. D-Ribulose 5-phosphate <=> L-3,4-Dihydroxybutan-2-one 4-phosphate + Formate (R07281, EC 4.1.99.12). Catalysed by 3,4-dihydroxy 2-butanone 4-phosphate synthase: ribB (VC0395_0181); 3,4-dihydroxy 2-butanone 4-phosphate synthase / GTP cyclohydrolase II: ribB_A.
6. 5-Amino-6-(1-D-ribitylamino)uracil + L-3,4-Dihydroxybutan-2-one 4-phosphate => 6,7-Dimethyl-8-(D-ribityl)lumazine. 5-Amino-6-(1-D-ribitylamino)uracil + L-3,4-Dihydroxybutan-2-one 4-phosphate <=> 6,7-Dimethyl-8-(D-ribityl)lumazine + 2 H2O + Orthophosphate (R04457, EC 2.5.1.78). Catalysed by 6,7-dimethyl-8-ribityllumazine synthase: ribE (VC0395_A1858).
7. 6,7-Dimethyl-8-(D-ribityl)lumazine => Riboflavin. 2 6,7-Dimethyl-8-(D-ribityl)lumazine <=> Riboflavin + 5-Amino-6-(1-D-ribitylamino)uracil (R00066, EC 2.5.1.9). Catalysed by riboflavin synthase: ribE (VC0395_A1860).
8. Riboflavin => FMN. ATP + Riboflavin <=> ADP + FMN (R00549, EC 2.7.1.26). Catalysed by riboflavin kinase / FMN adenylyltransferase: ribF (VC0395_A0213).
9. FMN => FAD. ATP + FMN <=> Diphosphate + FAD (R00161, EC 2.7.7.2). Catalysed by riboflavin kinase / FMN adenylyltransferase: ribF.

Further reactions:
* FMN => Riboflavin. FMN + H2O <=> Riboflavin + Orthophosphate (R00548, EC 3.1.3.102). Catalysed by FMN hydrolase / 5-amino-6-(5-phospho-D-ribitylamino)uracil phosphatase: VC0395_A2390.
* Riboflavin => Reduced riboflavin. Reduced riboflavin + NADP+ <=> Riboflavin + NADPH + H+ (R05707, EC 1.5.1.41). Catalysed by NAD(P)H-flavin reductase: VC0395_A2704.
* FMN => Reduced FMN. Reduced FMN + NAD+ <=> FMN + NADH + H+ (R05705, EC 1.5.1.41). Catalysed by NAD(P)H-flavin reductase: VC0395_A2704.
* Dimethylallyl phosphate + Reduced FMN => Prenylated FMNH2. Dimethylallyl phosphate + Reduced FMN <=> Prenylated FMNH2 + Orthophosphate (R11225, EC 2.5.1.129). Catalysed by flavin prenyltransferase: ubiX (VC0395_A2120).
* FMN => Reduced FMN. Reduced FMN + NADP+ <=> FMN + NADPH + H+ (R05706, EC 1.5.1.38). Catalysed by FMN reductase (NADPH): frp (VC0395_A0249).
* Riboflavin => Reduced riboflavin. Reduced riboflavin + NAD+ <=> Riboflavin + NADH + H+ (R09750, EC 1.5.1.41). Catalysed by NAD(P)H-flavin reductase: VC0395_A2704.
* Dimethylallyl diphosphate => Dimethylallyl phosphate. Dimethylallyl diphosphate + H2O <=> Dimethylallyl phosphate + Orthophosphate (R12896, EC 3.6.1.-). Catalysed by ADP-ribose diphosphatase: VC0395_0705, VC0395_A2012.

Modules complete in this genome:
* Riboflavin biosynthesis, plants and bacteria, GTP => riboflavin/FMN/FAD (M00125)
